A KEGG organism pathway
Organism: Candidatus Njordibacter sp. Uisw_002 (Prokaryotes > Bacteria > other Gammaproteobacteria > Njordibacter)
Derived from the reference map by orthology, which does not show that the pathway is active here.
Only part of this genome's gene assignments is listed here.

Reaction sequence 1:
(1) Pimeloyl-[acyl-carrier protein] => 8-Amino-7-oxononanoate. Pimeloyl-[acyl-carrier protein] + L-Alanine <=> 8-Amino-7-oxononanoate + Acyl-carrier protein + CO2 (R10124, EC 2.3.1.47). Catalysed by 8-amino-7-oxononanoate synthase: bioF (ABXT42_01900).
(2) New starting compound: Pimeloyl-CoA => 8-Amino-7-oxononanoate. Pimeloyl-CoA + L-Alanine <=> 8-Amino-7-oxononanoate + CoA + CO2 (R03210, EC 2.3.1.47). Catalysed by 8-amino-7-oxononanoate synthase: bioF.
(3) 8-Amino-7-oxononanoate => 7,8-Diaminononanoate. S-Adenosyl-L-methionine + 8-Amino-7-oxononanoate <=> S-Adenosyl-4-methylthio-2-oxobutanoate + 7,8-Diaminononanoate (R03231, EC 2.6.1.62). Catalysed by adenosylmethionine---8-amino-7-oxononanoate aminotransferase: bioA (ABXT42_09450).
(4) 7,8-Diaminononanoate => Dethiobiotin. ATP + 7,8-Diaminononanoate + CO2 <=> ADP + Orthophosphate + Dethiobiotin (R03182, EC 6.3.3.3). Catalysed by dethiobiotin synthetase: bioD (ABXT42_01915).
(5) Dethiobiotin => Biotin. Dethiobiotin + Sulfur donor + 2 S-Adenosyl-L-methionine + 2 e- + 2 H+ <=> Biotin + 2 L-Methionine + 2 5'-Deoxyadenosine (R01078, EC 2.8.1.6). Catalysed by biotin synthase: bioB (ABXT42_01895).

Reaction sequence 2 (genes listed for only part of it):
(1) Malonyl-[acyl-carrier protein] => Malonyl-[acp] methyl ester. S-Adenosyl-L-methionine + Malonyl-[acyl-carrier protein] <=> S-Adenosyl-L-homocysteine + Malonyl-[acp] methyl ester (R09543, EC 2.1.1.197). Catalysed by malonyl-CoA O-methyltransferase: bioC (ABXT42_01910).
(2) Malonyl-[acp] methyl ester => 3-Ketoglutaryl-[acp] methyl ester. Malonyl-[acp] methyl ester + Malonyl-[acyl-carrier protein] <=> 3-Ketoglutaryl-[acp] methyl ester + CO2 + Acyl-carrier protein (R10115, EC 2.3.1.179, 2.3.1.41). Catalysed by 3-oxoacyl-[acyl-carrier-protein] synthase I: fabB (ABXT42_01965); 3-oxoacyl-[acyl-carrier-protein] synthase II: fabF (ABXT42_05655).
(3) 3-Ketoglutaryl-[acp] methyl ester => 3-Hydroxyglutaryl-[acp] methyl ester. 3-Ketoglutaryl-[acp] methyl ester + NADPH + H+ <=> 3-Hydroxyglutaryl-[acp] methyl ester + NADP+ (R10116, EC 1.1.1.100). Catalysed by 3-oxoacyl-[acyl-carrier protein] reductase: ABXT42_05600, fabG (ABXT42_05645).
(4) 3-Hydroxyglutaryl-[acp] methyl ester => Enoylglutaryl-[acp] methyl ester. 3-Hydroxyglutaryl-[acp] methyl ester <=> Enoylglutaryl-[acp] methyl ester + H2O (R10117, EC 4.2.1.59). Catalysed by 3-hydroxyacyl-[acyl-carrier-protein] dehydratase: fabZ (ABXT42_01775).
(5) Enoylglutaryl-[acp] methyl ester => Glutaryl-[acp] methyl ester. Reaction R10118.
(6) Glutaryl-[acp] methyl ester => 3-Ketopimeloyl-[acp] methyl ester. Glutaryl-[acp] methyl ester + Malonyl-[acyl-carrier protein] <=> 3-Ketopimeloyl-[acp] methyl ester + CO2 + Acyl-carrier protein (R10119, EC 2.3.1.179, 2.3.1.41). Catalysed by 3-oxoacyl-[acyl-carrier-protein] synthase I: fabB; 3-oxoacyl-[acyl-carrier-protein] synthase II: fabF.
(7) 3-Ketopimeloyl-[acp] methyl ester => 3-Hydroxypimeloyl-[acp] methyl ester. 3-Ketopimeloyl-[acp] methyl ester + NADPH + H+ <=> 3-Hydroxypimeloyl-[acp] methyl ester + NADP+ (R10120, EC 1.1.1.100). Catalysed by 3-oxoacyl-[acyl-carrier protein] reductase: ABXT42_05600, fabG.
(8) 3-Hydroxypimeloyl-[acp] methyl ester => Enoylpimeloyl-[acp] methyl ester. 3-Hydroxypimeloyl-[acp] methyl ester <=> Enoylpimeloyl-[acp] methyl ester + H2O (R10121, EC 4.2.1.59). Catalysed by 3-hydroxyacyl-[acyl-carrier-protein] dehydratase: fabZ.
(9) Enoylpimeloyl-[acp] methyl ester => Pimeloyl-[acyl-carrier protein] methyl ester. Reaction R10122.
(10) Pimeloyl-[acyl-carrier protein] methyl ester => Pimeloyl-[acyl-carrier protein]. Pimeloyl-[acyl-carrier protein] methyl ester + H2O <=> Pimeloyl-[acyl-carrier protein] + Methanol (R09725, EC 3.1.1.85). Catalysed by pimeloyl-[acyl-carrier protein] methyl ester esterase: ABXT42_01905.

Further reactions:
  8-Amino-7-(carboxyamino)nonanoate => Dethiobiotin. 8-Amino-7-(carboxyamino)nonanoate + ATP <=> Dethiobiotin + ADP + Orthophosphate (R12934, EC 6.3.3.3). Catalysed by dethiobiotin synthetase: bioD.
  Biotin => Biotinyl-5'-AMP. ATP + Biotin <=> Diphosphate + Biotinyl-5'-AMP (R01074, EC 6.3.4.15). Catalysed by BirA family transcriptional regulator, biotin operon repressor / biotin---[acetyl-CoA-carboxylase] ligase: birA (ABXT42_10095).
  Biotinyl-5'-AMP => Holo-[carboxylase]. Biotinyl-5'-AMP + Apo-[carboxylase] <=> AMP + Holo-[carboxylase] (R05145, EC 6.3.4.15). Catalysed by BirA family transcriptional regulator, biotin operon repressor / biotin---[acetyl-CoA-carboxylase] ligase: birA.

This pathway is Biotin metabolism - Candidatus Njordibacter sp. Uisw_002.
KEGG pathway njo00780
Class: Metabolism > Metabolism of cofactors and vitamins

Biotin (vitamin H or vitamin B7) is the essential cofactor of biotin-dependent carboxylases, such as pyruvate carboxylase and acetyl-CoA carboxylase. Mammals cannot synthesize biotin, while in bacteria, fungi, and plants it is synthesized from pimelate thioester through different pathways. In E. coli and many organisms, pimelate thioester is derived from malonyl-ACP. The pathway starts with the methylation to malonyl-ACP methyl ester, followed by the fatty acid chain elongation cycle to form pimeloyl-ACP methyl ester, which is then demethylated to form pimeloyl-ACP. Pimeloyl-ACP is converted to biotin through the final four steps in the biotin bicyclic ring assembly, which are conserved among biotin-producing organisms. In B. subtilis, biotin is derived from pimeloyl-ACP formed by oxidative cleavage of long-chain acyl-ACPs. Some bacteria synthesize biotin from pimeloyl-CoA derived from pimelate. Biotin is covalently attached to biotin-dependent carboxylase by biotin protein ligase, also known as holocarboxylase synthase in mammals, to form an active holocarboxylase. After degradation of the biotinylated carboxylase into biocytin, it is further degraded by biotinidase to release free biotin, which is recycled in holocarboxylase synthesis. Biotin is catabolized by beta-oxidation of the valeric acid side chain or oxidation of sulfur in the heterocyclic ring.

Modules complete in this genome:
  Biotin biosynthesis, pimeloyl-ACP/CoA => biotin (M00123)
